Pathway: D-Amino acid metabolism - Phyllopteryx taeniolatus (common seadragon)
KEGG pathway ptao00470
Organism: Phyllopteryx taeniolatus (common seadragon) (Eukaryotes > Animals > Fishes > other Teleostei)
Projected from a reference pathway through KEGG orthologs, so not all of it need apply to this organism.
Class: Metabolism > Metabolism of other amino acids

Reactions
- cis-4-Hydroxy-D-proline => 1-Pyrroline-4-hydroxy-2-carboxylate. cis-4-Hydroxy-D-proline + Oxygen <=> 1-Pyrroline-4-hydroxy-2-carboxylate + Hydrogen peroxide (R04221, EC 1.4.3.3). Catalysed by D-amino-acid oxidase: 133475470.
- D-Ornithine => 5-Amino-2-oxopentanoic acid. D-Ornithine + H2O + Oxygen <=> 5-Amino-2-oxopentanoic acid + Ammonia + Hydrogen peroxide (R02457, EC 1.4.3.3). Catalysed by D-amino-acid oxidase: 133475470.
- D-Arginine => 5-Guanidino-2-oxopentanoate. D-Arginine + H2O + Oxygen <=> 5-Guanidino-2-oxopentanoate + Ammonia + Hydrogen peroxide (R02923, EC 1.4.3.3). Catalysed by D-amino-acid oxidase: 133475470.
- D-Aspartate => Oxaloacetate. D-Aspartate + H2O + Oxygen <=> Oxaloacetate + Ammonia + Hydrogen peroxide (R00359, EC 1.4.3.1). Catalysed by D-aspartate oxidase: ddo (133487932).
- D-Glutamine => D-Glutamate. D-Glutamine + H2O <=> D-Glutamate + Ammonia (R01579, EC 3.5.1.2). Catalysed by glutaminase: 133478935, glsb (133487215), 133488067.
- D-Glutamate => 5-Oxo-D-proline. D-Glutamate <=> 5-Oxo-D-proline + H2O (R01583, EC 4.2.1.48). Catalysed by D-glutamate cyclase: dglucy (133487503).
- D-Serine <=> Pyruvate. D-Serine <=> Pyruvate + Ammonia (R00221, EC 4.3.1.18). Catalysed by D-serine ammonia-lyase: zgc:162816 (133488414).
- D-Proline => 1-Pyrroline-2-carboxylate. D-Proline + Oxygen <=> 1-Pyrroline-2-carboxylate + Hydrogen peroxide (R02894, EC 1.4.3.3). Catalysed by D-amino-acid oxidase: 133475470.
